# External stimuli response > pathogen > pattern-triggered immunity (PTI) network

Organism: Zea mays
Source: MapMan bin assignment (PLAZA 5.0)

External stimuli response > pathogen > pattern-triggered immunity (PTI) network > bacterial elicitor response (12):
- LOC542670 (somatic embryogenesis receptor-like kinase 3)
- LOC542015 (somatic embryogenesis receptor-like kinase 1)
- LOC103643525 (serine/threonine-protein kinase PCRK1)
- LOC100274061 (putative protein kinase superfamily protein)
- LOC100192644 (putative serine/threonine-protein kinase)
- LOC100273485 (putative protein kinase superfamily protein)
- LOC542016 (somatic embryogenesis receptor-like kinase 2)
- LOC100382052 (Somatic embryogenesis receptor kinase 2)
- LOC100279389 (uncharacterized LOC100279389)
- LOC103641205 (somatic embryogenesis receptor kinase 2-like)
- LOC103645931 (LRR receptor-like serine/threonine-protein kinase FLS2)
- LOC100279292 (uncharacterized LOC100279292)

External stimuli response > pathogen > pattern-triggered immunity (PTI) network > fungal elicitor response (10):
- CEBIP_0
- LOC100193908 (Protein kinase superfamily protein)
- LOC100279284 (uncharacterized LOC100279284)
- LOC100279542 (uncharacterized LOC100279542)
- LOC100279924 (uncharacterized LOC100279924)
- LOC100280377 (LysM domain-containing GPI-anchored protein 2)
- LOC100281460 (serine/threonine-protein kinase NAK)
- LOC100281614 (lysM receptor-like kinase)
- LOC100283091 (uncharacterized LOC100283091)
- LOC103627200 (serine/threonine-protein kinase PBS1)

External stimuli response > pathogen > pattern-triggered immunity (PTI) network > nematode elicitor response (2):
LOC103633392, LOC103650261

Identifier: 26.9.1
Parent bin: External stimuli response > pathogen
Child terms with annotated genes: External stimuli response > pathogen > pattern-triggered immunity (PTI) network > bacterial elicitor response (12); External stimuli response > pathogen > pattern-triggered immunity (PTI) network > fungal elicitor response (10); External stimuli response > pathogen > pattern-triggered immunity (PTI) network > nematode elicitor response (2)
